Phytohormone action > ethylene > perception and signal transduction > signal transducer (EIN3/EIL)
Beta vulgaris, MapMan bin assignment (PLAZA 5.0)

Identifier: 11.5.2.8
Parent bin: Phytohormone action > ethylene > perception and signal transduction

Genes assigned to this bin (4):
EL10Ac4g08800, EL10Ac4g10373, EL10Ac8g18421, EL10Ac9g22359
